Bacterial cellulose biosynthesis in Paracoccus gahaiensis

Class: Glycan metabolism. Proteins placed by automatic annotation (unreviewed entries).

Member: cellulose synthase (UDP-forming) (EC 2.4.1.12). Genes: bcsA (FA743_18405, A0A4V5MUU5)
  [(1->4)-beta-D-glucosyl](n) + UDP-alpha-D-glucose = [(1->4)-beta-D-glucosyl](n+1) + UDP + H(+) [RHEA:19929]
Other members. Genes: FA743_18410 (A0A4U0R449)
